FAD biosynthesis in Streptococcus suis BM407

Class: Cofactor biosynthesis. Proteins placed by automatic annotation (unreviewed entries).

Sub-pathway: FAD from FMN
Step 1 of 1: FAD synthase (EC 2.7.7.2); riboflavin kinase (EC 2.7.1.26). Genes: ribC (SSUBM407_0825, A0A0H3MV44)
  FMN + ATP + H(+) = FAD + diphosphate [RHEA:17237]
  riboflavin + ATP = FMN + ADP + H(+) [RHEA:14357]
